# CXADR
Organism: Homo sapiens

Predicted complexes listed under this subunit:
- CXADR, LIPT1 [hu.MAP3]
- RRAS, CXADR, ISOC1, LIPT1 [hu.MAP3]